One subsystem of KBase model GCF_001412575.1, a genome-scale metabolic model of Limnohabitans sp. 103DPR2: 4 reactions and 5 genes.
The model file names no subsystems; reactions are grouped by the subsystem or pathway that their identifiers have in BiGG, VMH, KEGG or MetaCyc, so a group may be only a fragment of its pathway.

1. UDPglucose 4-epimerase, EC 5.1.3.2
   UDP-glucose <=> UDP-galactose  (cytosol)
   Genes: L103DPR2_RS13410 and L103DPR2_RS12610

2. ATP:2-dehydro-3-deoxy-galactonokinase, EC 2.7.1.178, 2.7.1.58
   ATP + 2-Dehydro-3-deoxy-D-galactonate <=> ADP + H+ + 2-Dehydro-3-deoxy-D-galactonate 6-phosphate  (cytosol)
   Genes: L103DPR2_RS06510

3. 2-dehydro-3-deoxy-D-galactonate-6-phosphate D-glyceraldehyde-3-phosphate-lyase (pyruvate-forming), EC 4.1.2.21, 4.1.2.55
   2-Dehydro-3-deoxy-D-galactonate 6-phosphate <=> Pyruvate + Glyceraldehyde3-phosphate  (cytosol)
   Genes: L103DPR2_RS06505

4. sucrose glucohydrolase, EC 3.2.1.10, 3.2.1.20, 3.2.1.48
   H2O + Sucrose => D-Glucose + D-Fructose  (cytosol)
   Genes: L103DPR2_RS00410

Genes: L103DPR2_RS13410, L103DPR2_RS12610, L103DPR2_RS06510, L103DPR2_RS00410, L103DPR2_RS06505

Subsystem: Galactose metabolism